Oropetium_20150105_21620 targets (part 1 of 2)
Oropetium thomaeum, PlantRegMap

Method: promoter scan with the factor's binding motif, no further support

Genes with the motif in their promoter (1342):
Oropetium_20150105_13807, Oropetium_20150105_13630, Oropetium_20150105_27267, Oropetium_20150105_26329, Oropetium_20150105_02948, Oropetium_20150105_23443, Oropetium_20150105_13784, Oropetium_20150105_03790, Oropetium_20150105_05891, Oropetium_20150105_11112, Oropetium_20150105_14879, Oropetium_20150105_13300, Oropetium_20150105_00138, Oropetium_20150105_21451, Oropetium_20150105_13179, Oropetium_20150105_17766, Oropetium_20150105_25017, Oropetium_20150105_21817, Oropetium_20150105_14880, Oropetium_20150105_27826, Oropetium_20150105_05117, Oropetium_20150105_19544, Oropetium_20150105_01745, Oropetium_20150105_01509, Oropetium_20150105_20021,
Oropetium_20150105_06760, Oropetium_20150105_01991, Oropetium_20150105_15776, Oropetium_20150105_24276, Oropetium_20150105_11781, Oropetium_20150105_25743, Oropetium_20150105_03731, Oropetium_20150105_03875, Oropetium_20150105_26527, Oropetium_20150105_15735, Oropetium_20150105_07329, Oropetium_20150105_22683, Oropetium_20150105_07283, Oropetium_20150105_16656, Oropetium_20150105_11085, Oropetium_20150105_18754, Oropetium_20150105_08335, Oropetium_20150105_24618, Oropetium_20150105_18245, Oropetium_20150105_09062, Oropetium_20150105_11681, Oropetium_20150105_01223, Oropetium_20150105_02531, Oropetium_20150105_06923, Oropetium_20150105_25147,
Oropetium_20150105_00233, Oropetium_20150105_00254, Oropetium_20150105_26996, Oropetium_20150105_25814, Oropetium_20150105_14458, Oropetium_20150105_28057, Oropetium_20150105_17625, Oropetium_20150105_20119, Oropetium_20150105_10528, Oropetium_20150105_03271, Oropetium_20150105_12924, Oropetium_20150105_00794, Oropetium_20150105_03919, Oropetium_20150105_23763, Oropetium_20150105_00485, Oropetium_20150105_09087, Oropetium_20150105_13305, Oropetium_20150105_26540, Oropetium_20150105_09804, Oropetium_20150105_23578, Oropetium_20150105_22314, Oropetium_20150105_14958, Oropetium_20150105_26363, Oropetium_20150105_09779, Oropetium_20150105_08849,
Oropetium_20150105_25122, Oropetium_20150105_09957, Oropetium_20150105_10303, Oropetium_20150105_09371, Oropetium_20150105_00908, Oropetium_20150105_01208, Oropetium_20150105_25511, Oropetium_20150105_20164, Oropetium_20150105_21670, Oropetium_20150105_26760, Oropetium_20150105_23111, Oropetium_20150105_14902, Oropetium_20150105_27308, Oropetium_20150105_03680, Oropetium_20150105_25905, Oropetium_20150105_26507, Oropetium_20150105_23926, Oropetium_20150105_11532, Oropetium_20150105_03235, Oropetium_20150105_08265, Oropetium_20150105_10984, Oropetium_20150105_27975, Oropetium_20150105_22118, Oropetium_20150105_28332, Oropetium_20150105_28163,
Oropetium_20150105_17750, Oropetium_20150105_11013, Oropetium_20150105_05193, Oropetium_20150105_16445, Oropetium_20150105_10995, Oropetium_20150105_13009, Oropetium_20150105_02688, Oropetium_20150105_24830, Oropetium_20150105_10037, Oropetium_20150105_00393, Oropetium_20150105_24334, Oropetium_20150105_24574, Oropetium_20150105_01976, Oropetium_20150105_17843, Oropetium_20150105_07044, Oropetium_20150105_06664, Oropetium_20150105_25251, Oropetium_20150105_03582, Oropetium_20150105_27644, Oropetium_20150105_20067, Oropetium_20150105_18816, Oropetium_20150105_04197, Oropetium_20150105_16299, Oropetium_20150105_18967, Oropetium_20150105_25830,
Oropetium_20150105_11480, Oropetium_20150105_08778, Oropetium_20150105_21806, Oropetium_20150105_17699, Oropetium_20150105_17804, Oropetium_20150105_03406, Oropetium_20150105_24096, Oropetium_20150105_10086, Oropetium_20150105_25992, Oropetium_20150105_25149, Oropetium_20150105_26317, Oropetium_20150105_02790, Oropetium_20150105_04233, Oropetium_20150105_15935, Oropetium_20150105_08042, Oropetium_20150105_24434, Oropetium_20150105_18171, Oropetium_20150105_23670, Oropetium_20150105_16518, Oropetium_20150105_27964, Oropetium_20150105_22648, Oropetium_20150105_08133, Oropetium_20150105_10568, Oropetium_20150105_10342, Oropetium_20150105_03067,
Oropetium_20150105_13182, Oropetium_20150105_08089, Oropetium_20150105_10398, Oropetium_20150105_05177, Oropetium_20150105_27576, Oropetium_20150105_13749, Oropetium_20150105_07993, Oropetium_20150105_28446, Oropetium_20150105_04710, Oropetium_20150105_19604, Oropetium_20150105_27941, Oropetium_20150105_13846, Oropetium_20150105_07401, Oropetium_20150105_03736, Oropetium_20150105_01268, Oropetium_20150105_24222, Oropetium_20150105_09176, Oropetium_20150105_23546, Oropetium_20150105_20797, Oropetium_20150105_11446, Oropetium_20150105_06693, Oropetium_20150105_19376, Oropetium_20150105_23292, Oropetium_20150105_09407, Oropetium_20150105_28189,
Oropetium_20150105_23402, Oropetium_20150105_18070, Oropetium_20150105_10816, Oropetium_20150105_02750, Oropetium_20150105_24540, Oropetium_20150105_06130, Oropetium_20150105_09766, Oropetium_20150105_11623, Oropetium_20150105_23766, Oropetium_20150105_17018, Oropetium_20150105_20689, Oropetium_20150105_11808, Oropetium_20150105_23860, Oropetium_20150105_21996, Oropetium_20150105_17043, Oropetium_20150105_26550, Oropetium_20150105_08628, Oropetium_20150105_09565, Oropetium_20150105_11920, Oropetium_20150105_05911, Oropetium_20150105_24947, Oropetium_20150105_01718, Oropetium_20150105_03345, Oropetium_20150105_04545, Oropetium_20150105_28240,
Oropetium_20150105_13898, Oropetium_20150105_17274, Oropetium_20150105_03535, Oropetium_20150105_00260, Oropetium_20150105_26621, Oropetium_20150105_27978, Oropetium_20150105_09788, Oropetium_20150105_00498, Oropetium_20150105_09694, Oropetium_20150105_10577, Oropetium_20150105_25142, Oropetium_20150105_10329, Oropetium_20150105_09617, Oropetium_20150105_04316, Oropetium_20150105_08445, Oropetium_20150105_23109, Oropetium_20150105_15338, Oropetium_20150105_26296, Oropetium_20150105_13223, Oropetium_20150105_01607, Oropetium_20150105_27976, Oropetium_20150105_05552, Oropetium_20150105_09078, Oropetium_20150105_14062, Oropetium_20150105_20994,
Oropetium_20150105_00312, Oropetium_20150105_23108, Oropetium_20150105_03174, Oropetium_20150105_28190, Oropetium_20150105_25490, Oropetium_20150105_04204, Oropetium_20150105_19473, Oropetium_20150105_23397, Oropetium_20150105_13834, Oropetium_20150105_15987, Oropetium_20150105_25568, Oropetium_20150105_04699, Oropetium_20150105_21834, Oropetium_20150105_13531, Oropetium_20150105_04514, Oropetium_20150105_01620, Oropetium_20150105_20598, Oropetium_20150105_14407, Oropetium_20150105_16968, Oropetium_20150105_17429, Oropetium_20150105_20084, Oropetium_20150105_08253, Oropetium_20150105_09601, Oropetium_20150105_19996, Oropetium_20150105_15960,
Oropetium_20150105_24075, Oropetium_20150105_21151, Oropetium_20150105_13316, Oropetium_20150105_00147, Oropetium_20150105_27397, Oropetium_20150105_27398, Oropetium_20150105_13718, Oropetium_20150105_05253, Oropetium_20150105_25726, Oropetium_20150105_25471, Oropetium_20150105_08298, Oropetium_20150105_21382, Oropetium_20150105_00301, Oropetium_20150105_08383, Oropetium_20150105_20421, Oropetium_20150105_15203, Oropetium_20150105_19165, Oropetium_20150105_25533, Oropetium_20150105_25452, Oropetium_20150105_05260, Oropetium_20150105_00385, Oropetium_20150105_02781, Oropetium_20150105_08584, Oropetium_20150105_25082, Oropetium_20150105_14541,
Oropetium_20150105_08783, Oropetium_20150105_16955, Oropetium_20150105_00055, Oropetium_20150105_14471, Oropetium_20150105_25566, Oropetium_20150105_05463, Oropetium_20150105_26107, Oropetium_20150105_22374, Oropetium_20150105_14748, Oropetium_20150105_14688, Oropetium_20150105_15182, Oropetium_20150105_27384, Oropetium_20150105_12063, Oropetium_20150105_02310, Oropetium_20150105_00628, Oropetium_20150105_26339, Oropetium_20150105_24990, Oropetium_20150105_00413, Oropetium_20150105_05025, Oropetium_20150105_23316, Oropetium_20150105_09149, Oropetium_20150105_10426, Oropetium_20150105_10144, Oropetium_20150105_24738, Oropetium_20150105_02091,
Oropetium_20150105_06255, Oropetium_20150105_06269, Oropetium_20150105_07418, Oropetium_20150105_22209, Oropetium_20150105_01157, Oropetium_20150105_04782, Oropetium_20150105_23052, Oropetium_20150105_15345, Oropetium_20150105_05424, Oropetium_20150105_25786, Oropetium_20150105_06146, Oropetium_20150105_06380, Oropetium_20150105_11554, Oropetium_20150105_05060, Oropetium_20150105_07062, Oropetium_20150105_15523, Oropetium_20150105_10579, Oropetium_20150105_13172, Oropetium_20150105_13501, Oropetium_20150105_11371, Oropetium_20150105_16861, Oropetium_20150105_08545, Oropetium_20150105_25095, Oropetium_20150105_10001, Oropetium_20150105_20359,
Oropetium_20150105_03656, Oropetium_20150105_06713, Oropetium_20150105_25991, Oropetium_20150105_28194, Oropetium_20150105_07307, Oropetium_20150105_27281, Oropetium_20150105_21424, Oropetium_20150105_24556, Oropetium_20150105_14050, Oropetium_20150105_07241, Oropetium_20150105_10734, Oropetium_20150105_16453, Oropetium_20150105_07272, Oropetium_20150105_18039, Oropetium_20150105_05475, Oropetium_20150105_04072, Oropetium_20150105_27183, Oropetium_20150105_07295, Oropetium_20150105_09437, Oropetium_20150105_00497, Oropetium_20150105_07881, Oropetium_20150105_19934, Oropetium_20150105_24894, Oropetium_20150105_10935, Oropetium_20150105_28069,
Oropetium_20150105_21112, Oropetium_20150105_11105, Oropetium_20150105_23110, Oropetium_20150105_22943, Oropetium_20150105_21453, Oropetium_20150105_03049, Oropetium_20150105_26936, Oropetium_20150105_00068, Oropetium_20150105_11072, Oropetium_20150105_20652, Oropetium_20150105_02206, Oropetium_20150105_22950, Oropetium_20150105_04120, Oropetium_20150105_03455, Oropetium_20150105_08667, Oropetium_20150105_12203, Oropetium_20150105_13444, Oropetium_20150105_08098, Oropetium_20150105_08768, Oropetium_20150105_04408, Oropetium_20150105_02033, Oropetium_20150105_16305, Oropetium_20150105_15135, Oropetium_20150105_09439, Oropetium_20150105_26396,
Oropetium_20150105_09256, Oropetium_20150105_14554, Oropetium_20150105_11605, Oropetium_20150105_05393, Oropetium_20150105_22962, Oropetium_20150105_21953, Oropetium_20150105_08998, Oropetium_20150105_09124, Oropetium_20150105_06797, Oropetium_20150105_25682, Oropetium_20150105_20617, Oropetium_20150105_06270, Oropetium_20150105_13164, Oropetium_20150105_07535, Oropetium_20150105_16296, Oropetium_20150105_02424, Oropetium_20150105_23488, Oropetium_20150105_20843, Oropetium_20150105_22960, Oropetium_20150105_15808, Oropetium_20150105_26505, Oropetium_20150105_00368, Oropetium_20150105_10451, Oropetium_20150105_15879, Oropetium_20150105_18303,
Oropetium_20150105_22420, Oropetium_20150105_26159, Oropetium_20150105_25334, Oropetium_20150105_22364, Oropetium_20150105_06171, Oropetium_20150105_16477, Oropetium_20150105_19429, Oropetium_20150105_05370, Oropetium_20150105_16026, Oropetium_20150105_18976, Oropetium_20150105_24803, Oropetium_20150105_09994, Oropetium_20150105_16313, Oropetium_20150105_02731, Oropetium_20150105_21259, Oropetium_20150105_09468, Oropetium_20150105_01487, Oropetium_20150105_21943, Oropetium_20150105_26263, Oropetium_20150105_02756, Oropetium_20150105_16662, Oropetium_20150105_14636, Oropetium_20150105_11966, Oropetium_20150105_20591, Oropetium_20150105_09212,
Oropetium_20150105_06881, Oropetium_20150105_00028, Oropetium_20150105_26481, Oropetium_20150105_19766, Oropetium_20150105_28091, Oropetium_20150105_03149, Oropetium_20150105_22632, Oropetium_20150105_25010, Oropetium_20150105_02487, Oropetium_20150105_23745, Oropetium_20150105_28168, Oropetium_20150105_03020, Oropetium_20150105_20782, Oropetium_20150105_13468, Oropetium_20150105_09298, Oropetium_20150105_18136, Oropetium_20150105_15147, Oropetium_20150105_20018, Oropetium_20150105_18267, Oropetium_20150105_23717, Oropetium_20150105_02578, Oropetium_20150105_14576, Oropetium_20150105_18205, Oropetium_20150105_14165, Oropetium_20150105_12437,
Oropetium_20150105_17023, Oropetium_20150105_23370, Oropetium_20150105_08179, Oropetium_20150105_24426, Oropetium_20150105_14953, Oropetium_20150105_13999, Oropetium_20150105_07825, Oropetium_20150105_17945, Oropetium_20150105_13927, Oropetium_20150105_04390, Oropetium_20150105_12382, Oropetium_20150105_22579, Oropetium_20150105_03392, Oropetium_20150105_08384, Oropetium_20150105_05825, Oropetium_20150105_22686, Oropetium_20150105_03748, Oropetium_20150105_02850, Oropetium_20150105_04191, Oropetium_20150105_26313, Oropetium_20150105_24085, Oropetium_20150105_11580, Oropetium_20150105_07156, Oropetium_20150105_11733, Oropetium_20150105_09689,
Oropetium_20150105_17880, Oropetium_20150105_11970, Oropetium_20150105_06902, Oropetium_20150105_12329, Oropetium_20150105_13067, Oropetium_20150105_07048, Oropetium_20150105_16095, Oropetium_20150105_10085, Oropetium_20150105_02991, Oropetium_20150105_22944, Oropetium_20150105_08340, Oropetium_20150105_17968, Oropetium_20150105_11677, Oropetium_20150105_28204, Oropetium_20150105_10758, Oropetium_20150105_19503, Oropetium_20150105_12310, Oropetium_20150105_21325, Oropetium_20150105_02713, Oropetium_20150105_10360, Oropetium_20150105_09382, Oropetium_20150105_13887, Oropetium_20150105_18862, Oropetium_20150105_07815, Oropetium_20150105_21489,
Oropetium_20150105_07736, Oropetium_20150105_21093, Oropetium_20150105_17323, Oropetium_20150105_02062, Oropetium_20150105_10077, Oropetium_20150105_20723, Oropetium_20150105_03281, Oropetium_20150105_19563, Oropetium_20150105_09888, Oropetium_20150105_08302, Oropetium_20150105_00891, Oropetium_20150105_03349, Oropetium_20150105_02516, Oropetium_20150105_00435, Oropetium_20150105_26599, Oropetium_20150105_12645, Oropetium_20150105_08425, Oropetium_20150105_03922, Oropetium_20150105_23861, Oropetium_20150105_19609, Oropetium_20150105_16621, Oropetium_20150105_14674, Oropetium_20150105_13412, Oropetium_20150105_23389, Oropetium_20150105_13753,
Oropetium_20150105_25315, Oropetium_20150105_00944, Oropetium_20150105_25159, Oropetium_20150105_09182, Oropetium_20150105_21000, Oropetium_20150105_10647, Oropetium_20150105_04954, Oropetium_20150105_24998, Oropetium_20150105_06757, Oropetium_20150105_11641, Oropetium_20150105_12639, Oropetium_20150105_20746, Oropetium_20150105_24896, Oropetium_20150105_08691, Oropetium_20150105_26152, Oropetium_20150105_04649, Oropetium_20150105_22487, Oropetium_20150105_19922, Oropetium_20150105_18469, Oropetium_20150105_08511, Oropetium_20150105_07466, Oropetium_20150105_12078, Oropetium_20150105_09813, Oropetium_20150105_23751, Oropetium_20150105_09147,
Oropetium_20150105_08314, Oropetium_20150105_09222, Oropetium_20150105_01219, Oropetium_20150105_05691, Oropetium_20150105_28149, Oropetium_20150105_21890, Oropetium_20150105_18204, Oropetium_20150105_09497, Oropetium_20150105_01954, Oropetium_20150105_19608, Oropetium_20150105_02931, Oropetium_20150105_18372, Oropetium_20150105_25198, Oropetium_20150105_20346, Oropetium_20150105_19017, Oropetium_20150105_25049, Oropetium_20150105_04259, Oropetium_20150105_02949, Oropetium_20150105_24271, Oropetium_20150105_08124, Oropetium_20150105_10080, Oropetium_20150105_23964, Oropetium_20150105_27867, Oropetium_20150105_26547, Oropetium_20150105_06498,
Oropetium_20150105_10201, Oropetium_20150105_21136, Oropetium_20150105_09379, Oropetium_20150105_25879, Oropetium_20150105_27794, Oropetium_20150105_19672, Oropetium_20150105_18310, Oropetium_20150105_16139, Oropetium_20150105_19969, Oropetium_20150105_00243, Oropetium_20150105_19479, Oropetium_20150105_26650, Oropetium_20150105_20298, Oropetium_20150105_05018, Oropetium_20150105_11741, Oropetium_20150105_11481, Oropetium_20150105_28288, Oropetium_20150105_09483, Oropetium_20150105_07522, Oropetium_20150105_01075, Oropetium_20150105_09010, Oropetium_20150105_24484, Oropetium_20150105_07857, Oropetium_20150105_04572, Oropetium_20150105_17099,
Oropetium_20150105_00199, Oropetium_20150105_19208, Oropetium_20150105_23701, Oropetium_20150105_17965, Oropetium_20150105_18117, Oropetium_20150105_22035, Oropetium_20150105_09370, Oropetium_20150105_13077, Oropetium_20150105_22983, Oropetium_20150105_07354, Oropetium_20150105_10962, Oropetium_20150105_17751, Oropetium_20150105_22350, Oropetium_20150105_00904, Oropetium_20150105_07860, Oropetium_20150105_00540, Oropetium_20150105_27289, Oropetium_20150105_03589, Oropetium_20150105_12101, Oropetium_20150105_19813, Oropetium_20150105_25309, Oropetium_20150105_14734, Oropetium_20150105_00375, Oropetium_20150105_22307, Oropetium_20150105_19615,
Oropetium_20150105_28320, Oropetium_20150105_24092, Oropetium_20150105_21920, Oropetium_20150105_12441, Oropetium_20150105_05073, Oropetium_20150105_11156, Oropetium_20150105_17083, Oropetium_20150105_20011, Oropetium_20150105_23685, Oropetium_20150105_17439, Oropetium_20150105_10097, Oropetium_20150105_24525, Oropetium_20150105_06601, Oropetium_20150105_18304, Oropetium_20150105_00961, Oropetium_20150105_24319, Oropetium_20150105_14111, Oropetium_20150105_08397, Oropetium_20150105_16789, Oropetium_20150105_08395, Oropetium_20150105_24140, Oropetium_20150105_13157, Oropetium_20150105_00695, Oropetium_20150105_08725, Oropetium_20150105_14309,
Oropetium_20150105_12072, Oropetium_20150105_25594, Oropetium_20150105_15854, Oropetium_20150105_09865, Oropetium_20150105_25888, Oropetium_20150105_12067, Oropetium_20150105_18137, Oropetium_20150105_05319, Oropetium_20150105_02504, Oropetium_20150105_26120, Oropetium_20150105_06341, Oropetium_20150105_25154, Oropetium_20150105_23426, Oropetium_20150105_24796, Oropetium_20150105_06277, Oropetium_20150105_05965, Oropetium_20150105_22375, Oropetium_20150105_26090, Oropetium_20150105_21347, Oropetium_20150105_00380, Oropetium_20150105_20267, Oropetium_20150105_00979, Oropetium_20150105_10969, Oropetium_20150105_19961, Oropetium_20150105_04587
